EMBL GEMs Myroides odoratus DSM 2801, a genome-scale metabolic model of Myroides odoratus DSM 2801: subsystems with one or two reactions
The model file names no subsystems; reactions are grouped by the subsystem or pathway that their identifiers have in BiGG, VMH, KEGG or MetaCyc, so a group may be only a fragment of its pathway.

1. 2 succinyl 6 hydroxy 2 4 cyclohexadiene 1 carboxylate synthase, EC 2.2.1.9, 2.5.1.64, 4.1.1.71
   2-Oxoglutarate + H+ + Isochorismate -> 2-Succinyl-6-hydroxy-2,4-cyclohexadiene-1-carboxylate + CO2 + Pyruvate  (cytosol)
   Genes: menD
Subsystem: Ubiquinone and other terpenoid-quinone biosynthesis

1. 3-oxoadipyl-CoA thiolase, EC 2.3.1.174
   CoA + 3-Oxoadipyl-CoA -> Acetyl-CoA + Succinyl-CoA  (cytosol)
   Genes: I6I88_RS08815
Subsystem: Benzoate degradation

1. 4-Aminobutyraldehyde:NAD+ oxidoreductase, EC 1.2.1.3
   4-Aminobutanal + H2O + NADP+ -> 4-Aminobutanoate + 2 H+ + NADPH  (cytosol)
   Genes: I6I88_RS01235
Subsystem: Urea cycle and metabolism of amino groups

1. Phosphoacetylglucosamine mutase, EC 5.4.2.3
   N-Acetyl-D-glucosamine 6-phosphate <-> N-Acetyl-D-glucosamine 1-phosphate  (cytosol)
Subsystem: Aminosugars metabolism

1. Acetyl-CoA synthase (propionate), EC 6.2.1.17
   ATP + CoA + Propionate (n-C3:0) -> AMP + Propanoyl-CoA + Diphosphate  (cytosol)
   Genes: I6I88_RS11145
2. (S)-Methylmalonate semialdehyde:NAD+ oxidoreductase (CoA-propanoylating), EC 1.2.1.27
   CoA + NAD+ + (S)-Methylmalonate semialdehyde -> CO2 + NADH + Propanoyl-CoA  (cytosol)
   Genes: I6I88_RS08050
Subsystem: Propanoate metabolism

1. Adenylate kinase (d form)
   DAMP + DATP <-> 2 DADP  (cytosol)
   Genes: I6I88_RS19060
Subsystem: Nucleotides

1. 4 amino 5 hydroxymethyl 2 methylpyrimidine synthetase
   5-amino-1-(5-phospho-D-ribosyl)imidazole + H2O -> 4-Amino-5-hydroxymethyl-2-methylpyrimidine + Glycolaldehyde + 0.5 O2 + Phosphate  (cytosol)
   Genes: thiC
Subsystem: Coenzymes and prosthetic groups

1. Phosphoribosylaminoimidazole carboxylase, EC 4.1.1.21
   5-amino-1-(5-phospho-D-ribosyl)imidazole + CO2 <-> 5-amino-1-(5-phospho-D-ribosyl)imidazole-4-carboxylate + H+  (cytosol)
   Genes: WP_002987548.1 and purE
Subsystem: IMP Biosynthesis

1. Pyruvate dehydrogenase (dihydrolipoamide dehydrogenase) reversible, EC 1.8.1.4
   NAD+ + Dihydrolipoamide -> H+ + NADH + Lipoamide  (cytosol)
   Genes: lpdA or lpdA
2. Oxoglutarate dehydrogenase (lipoamide), EC 1.2.4.2
   2-Oxoglutarate + H+ + Lipoamide <-> CO2 + S Succinyldihydrolipoamide  (cytosol)
   Genes: I6I88_RS01080
Subsystem: TCA cycle

1. L-alanine dehydrogenase, EC 1.4.1.1
   L-Alanine + H2O + NAD+ -> H+ + NADH + Ammonium + Pyruvate  (cytosol)
   Genes: I6I88_RS11690
2. PUTA3, EC 1.2.1.88
   L-Glutamate 5-semialdehyde + H2O + NAD+ -> L-Glutamate + 2 H+ + NADH  (cytosol)
   Genes: I6I88_RS08970
Subsystem: Amino Acid Metabolism

1. Alcohol dehydrogenase  glycerol  NADP, EC 1.1.1.72
   D-Glyceraldehyde + H+ + NADPH -> Glycerol + NADP+  (cytosol)
   Genes: I6I88_RS18180 or I6I88_RS06890
2. D-Glyceraldehyde dehydrogenase, EC 1.2.1.3
   D-Glyceraldehyde + H2O + NAD+ -> (R)-Glycerate + 2 H+ + NADH  (cytosol)
   Genes: I6I88_RS01235
Subsystem: Glycerolipid metabolism

1. Aldehyde dehydrogenase  formaldehyde  NAD, EC 1.2.1.46
   Formaldehyde + H2O + NAD+ -> Formate + 2 H+ + NADH  (cytosol)
   Genes: I6I88_RS06795
Subsystem: Redox Metabolism

1. Arginase, EC 3.5.3.1
   L-Arginine + H2O -> Ornithine + Urea  (cytosol)
   Genes: I6I88_RS10000
Subsystem: Urea cycle/amino group metabolism

1. R R  butanediol dehydrogenase, EC 1.1.1.4
   NAD+ + R R 2 3 Butanediol <-> H+ + NADH + R Acetoin  (cytosol)
   Genes: I6I88_RS03645
2. HCO3 equilibration reaction, EC 4.2.1.1
   CO2 + H2O <-> H+ + Bicarbonate  (cytosol)
   Genes: can or I6I88_RS06215 or I6I88_RS06220 or I6I88_RS10510 (can also be spontaneous)
Subsystem: Butanoate metabolism

1. Cyanophycinase
   2 H2O + Cyanophycin (multi-Larginyl-poli [L--aspartic acid]) polimer (n+2) -> L-Arginine + L-Aspartate + Cyanophycin (multi-Larginyl-poli [L--aspartic acid]) polimer (n)  (cytosol)
2. Cyanophycin sinthetase
   L-Arginine + L-Aspartate + 2 ATP + Cyanophycin (multi-Larginyl-poli [L--aspartic acid]) polimer (n) -> 2 ADP + 2 H+ + 2 Phosphate + Cyanophycin (multi-Larginyl-poli [L--aspartic acid]) polimer (n+2)  (cytosol)
   Genes: cphA
Subsystem: cyanophycin metabolism

1. Deoxyadenosine kinase, EC 2.7.1.76
   ATP + Deoxyadenosine -> ADP + DAMP + H+  (cytosol)
   Genes: I6I88_RS01870
2. Deoxyguanosine kinase, EC 2.7.1.113, 2.7.1.145, 2.7.1.74
   ATP + Deoxyguanosine -> ADP + DGMP + H+  (cytosol)
   Genes: folK
Subsystem: Purine metabolism

1. D amino acid oxidase, EC 1.4.3.3
   D-Alanine + H2O + O2 -> Hydrogen peroxide + Ammonium + Pyruvate  (cytosol)
   Genes: I6I88_RS15290
Subsystem: Other Amino Acid Metabolism

1. Dihydroneopterin aldolase
   Dihydroneopterin -> Glycolaldehyde + 2 Amino 4 hydroxy 6 hydroxymethyl 7 8 dihydropteridine  (cytosol)
   Genes: folB
2. PABB, EC 2.6.1.85
   Chorismate + Ammonium -> 4-amino-4-deoxychorismate + H2O  (cytosol)
   Genes: I6I88_RS09390
Subsystem: Folate biosynthesis

1. 6,7-dihydropteridine reductase, EC 1.5.1.34
   H+ + NADH + 6,7-Dihydrobiopterin -> NAD+ + Tetrahydrobiopterin  (cytosol)
   Genes: I6I88_RS05380
Subsystem: Tetrahydrobiopterin

1. Decaprenyl synthase, EC 2.5.1.91
   Farnesyl diphosphate + 7 Isopentenyl diphosphate -> 7 Diphosphate + All trans Decaprenyl diphosphate  (cytosol)
2. Undecaprenyl-diphosphate synthase
   Isopentenyl diphosphate + All trans Decaprenyl diphosphate -> Diphosphate + Undecaprenyl diphosphate  (cytosol)
   Genes: uppS
Subsystem: Polyprenyl Metabolism

1. FAO10
   ATP + 9 CoA + 7 FAD + 8 H2O + 8 NAD+ + Octadecenoate (n-C18:1) -> 9 Acetyl-CoA + AMP + 7 FADH2 + 8 H+ + 8 NADH + Diphosphate  (cytosol)
2. Fatty acid oxidation (octadecanoate)
   ATP + 9 CoA + 8 FAD + 8 H2O + 8 NAD+ + Octadecanoate (n-C18:0) -> 9 Acetyl-CoA + AMP + 8 FADH2 + 8 H+ + 8 NADH + Diphosphate  (cytosol)
Subsystem: Fatty Acid Metabolism

1. FORAMD, EC 3.5.1.49
   H2O + Formamide -> Formate + Ammonium  (cytosol)
Subsystem: Carbohydrates and related molecules

1. 3-oxoacid CoA-transferase (Succinyl-CoA: acetoacetate), EC 2.8.3.5
   Acetoacetate + Succinyl-CoA -> Acetoacetyl-CoA + Succinate  (cytosol)
   Genes: I6I88_RS18030 or I6I88_RS18035 or (I6I88_RS18030 and I6I88_RS18035)
2. Fumarate reductase / succinate dehydrogenase (irreversible) (periplasmic, membrane potential dissipating)
   Menaquinone 8 [cytosol] + Succinate [cytosol] + 2 H+ [periplasm] -> Fumarate [cytosol] + 2 H+ [cytosol] + Menaquinol 8 [cytosol]
   Genes: I6I88_RS11640 and I6I88_RS16505 and I6I88_RS16510
Subsystem: Central Metabolism

1. Glycine cleavage complex, EC 2.1.2.10
   5,6,7,8-Tetrahydrofolate + S Aminomethyldihydrolipoylprotein -> 5,10-Methylenetetrahydrofolate + Ammonium + Dihydrolipolprotein  (cytosol)
   Genes: gcvT or (gcvH and gcvT)
Subsystem: One carbon pool by folate

1. Beta-glucuronidase (tryptophanyl)
   H2O + Tryptophanyl-beta-D-glucuronide -> D-Glucuronate + H+ + L-Tryptophan  (cytosol)
2. Glucuronosyltransferase (tryptophanyl)
   L-Tryptophan + UDP-D-glucuronate <-> UDP + Tryptophanyl-beta-D-glucuronide  (cytosol)
Subsystem: Galactose metabolism

1. Glycine oxidase, EC 1.4.3.19, 1.4.3.3
   Glycine + H2O + O2 -> Glyoxylate + Hydrogen peroxide + Ammonium  (cytosol)
   Genes: I6I88_RS15290
2. Glyoxylate oxidase
   Glyoxylate + H2O + NAD+ -> 2 H+ + NADH + Oxalate  (cytosol)
   Genes: I6I88_RS01235
Subsystem: Glyoxylate and dicarboxylate metabolism

1. Glyoxalase I; Ni-dependent, EC 4.4.1.5
   (R)-S-Lactoylglutathione <-> Reduced glutathione + Methylglyoxal  (cytosol)
Subsystem: Calvin cycle/Pentose phosphate pathway

1. Glutathione peridoxase, EC 1.11.1.9
   2 Reduced glutathione + Hydrogen peroxide -> Oxidized glutathione + 2 H2O  (cytosol)
   Genes: I6I88_RS04330
Subsystem: Glutathione metabolism

1. Hydroxymethylglutaryl-CoA lyase, EC 4.1.3.4
   Hydroxymethylglutaryl CoA -> Acetoacetate + Acetyl-CoA  (cytosol)
   Genes: I6I88_RS05170
Subsystem: Terpenoid backbone biosynthesis

1. B-ketoacyl synthetase (palmitate, n-C16:0), EC 2.3.1.85
   Acetyl-CoA + 20 H+ + 7 Malonyl-CoA + 14 NADPH -> 7 CO2 + 8 CoA + 6 H2O + Hexadecanoate (n-C16:0) + 14 NADP+  (cytosol)
   Genes: I6I88_RS11060 and fabF
Subsystem: Fatty acid elongation

1. Potassium transport out via proton antiport
   Potassium [cytosol] + H+ [extracellular space] -> H+ [cytosol] + Potassium [extracellular space]
   Genes: mnhG or I6I88_RS14870 or I6I88_RS14880 or I6I88_RS14885 or I6I88_RS14890 or I6I88_RS14895
2. Nitrite transport, extracellular
   Nitrite [cytosol] -> Nitrite [extracellular space]
Subsystem: Channel-type facilitator

1. L-lysine transport via ABC system, EC 3.6.3.21
   ATP [cytosol] + H2O [cytosol] + L-Lysine [extracellular space] -> ADP [cytosol] + H+ [cytosol] + L-Lysine [cytosol] + Phosphate [cytosol]
   Genes: I6I88_RS05785
Subsystem: ATP-driven transport

1. Methylmalonate-semialdehyde dehydrogenase (propanol), EC 1.2.1.87
   CoA + NAD+ + Propanal <-> H+ + NADH + Propanoyl-CoA  (cytosol)
Subsystem: 1 2 Propanediol Catabolism

1. NADH dehydrogenase  Menaquinone 7  no proton
   H+ + NADH + Menaquinone 7 -> NAD+ + Menaquinol 7  (cytosol)
   Genes: I6I88_RS09255
2. Nitrate reductase
   2 H+ [cytosol] + Nitrate [cytosol] + Menaquinol 7 [cytosol] -> H2O [cytosol] + Nitrite [cytosol] + 2 H+ [extracellular space] + Menaquinone 7 [cytosol]
Subsystem: Membrane bioenergetics

1. NAPRTase, EC 2.4.2.11
   H+ + Nicotinate + 5-Phospho-alpha-D-ribose 1-diphosphate -> Nicotinate D-ribonucleotide + Diphosphate  (cytosol)
   Genes: pncB
Subsystem: Nicotinate and nicotinamide metabolism

1. Ammomnium proton dissociation
   H+ + Ammonia <-> Ammonium  (cytosol)
   Genes: none (spontaneous)
Subsystem: Other

1. Nucleoside-triphosphatase (ATP), EC 3.6.4.9
   ATP + H2O -> ADP + H+ + Phosphate  (cytosol)
   Genes: rsgA or ftsH or dnaK
2. ATP maintenance requirement, EC 3.6.1.15, 3.6.1.3, 3.6.1.5
   ATP + H2O -> ADP + H+ + Phosphate  (cytosol)
   Genes: none (spontaneous)
Subsystem: Biomass and maintenance functions

1. NTRARz
   Nitrate + Reduced thioredoxin -> H2O + Nitrite + Oxidized thioredoxin  (cytosol)
   Genes: I6I88_RS10600
Subsystem: Nitrite metabolism

1. Pyruvate dehydrogenase (lipoamide), EC 1.2.4.1
   H+ + Pyruvate + Lipoamide -> CO2 + S-Acetyldihydrolipoamide  (cytosol)
   Genes: lpdA
2. Pyruvate dehydrogenase (dihydrolipoamide) reversible, EC 2.3.1.12
   CoA + S-Acetyldihydrolipoamide <-> Acetyl-CoA + Dihydrolipoamide  (cytosol)
Subsystem: Gluconeogenesis

1. L-Phenylalanine,tetrahydrobiopterin:oxygen oxidoreductase (4-hydroxylating) Phenylalanine, tyrosine and tryptophan biosynthesis EC:1.14.16.1
   O2 + L-Phenylalanine + Tetrahydrobiopterin -> H2O + L-Tyrosine + 6,7-Dihydrobiopterin  (cytosol)
   Genes: I6I88_RS15170
Subsystem: Homogentisate Pathway

1. Polyphosphate kinase
   ATP + Diphosphate -> ADP + Inorganic triphosphate  (cytosol)
   Genes: ppk1 or I6I88_RS03125
2. Polyphosphate kinase
   ATP + Phosphate -> ADP + Diphosphate  (cytosol)
   Genes: ppk1 or I6I88_RS03125
Subsystem: Respiration

1. Pyridoxine oxidase, EC 1.4.3.5
   O2 + Pyridoxine -> Hydrogen peroxide + Pyridoxal  (cytosol)
   Genes: pdxH
Subsystem: Vitamin B6 metabolism

1. Serine-pyruvate aminotransferase, EC 2.6.1.51
   Pyruvate + L-Serine <-> L-Alanine + Hydroxypyruvate  (cytosol)
Subsystem: Alanine, aspartate and glutamate metabolism

1. Succinate:fumarate antiporter
   Succinate [cytosol] + Fumarate [extracellular space] <-> Fumarate [cytosol] + Succinate [extracellular space]
   Genes: I6I88_RS16255
Subsystem: FUM transport

1. Hydrogen peroxide reductase (thioredoxin), EC 1.11.1.16
   Hydrogen peroxide + Reduced thioredoxin -> 2 H2O + Oxidized thioredoxin  (cytosol)
   Genes: (I6I88_RS16840 and bcp) or (trxA and bcp)
Subsystem: Cofactor and Prosthetic Group Metabolism

1. Tryptophan transaminase, EC 2.6.1.27
   2-Oxoglutarate + L-Tryptophan <-> L-Glutamate + Indolepyruvate  (cytosol)
   Genes: pdxR
Subsystem: Tryptophan metabolism